Organism: Desulforamulus ruminis DSM 2154. Proteins placed by automatic annotation (unreviewed entries).

Sub-pathway: sirohydrochlorin from precorrin-2
Step 1 of 1: precorrin-2 dehydrogenase (EC 1.3.1.76). Genes: Desru_1619 (F6DSA5)
  precorrin-2 + NAD(+) = sirohydrochlorin + NADH + 2 H(+) [RHEA:15613]

Pathway: siroheme biosynthesis (porphyrin-containing compound metabolism) in Desulforamulus ruminis DSM 2154.
